One subsystem of AGORA2 Bacillus thuringiensis ERR2230164, a genome-scale metabolic model of Bacillus thuringiensis ERR2230164, version 2.01: 10 reactions and 13 genes.

1. glutamate-1-semialdehyde aminotransferase, EC 5.4.3.8
   L-Glutamate 1-semialdehyde <=> 5-Amino-4-oxopentanoate  (cytosol)
   Genes: ERR2230164.contigs.RAST.CDS.5083 or ERR2230164.contigs.RAST.CDS.6210
   MetaNetX MNXR2422

2. Porphobilinogen Synthase, EC 4.2.1.24
   2 5-Amino-4-oxopentanoate => 2 H2O + H+ + Porphobilinogen  (cytosol)
   Genes: ERR2230164.contigs.RAST.CDS.5084
   Rhea 24067; KEGG R00036; MetaNetX MNXR103095

3. Hydroxymethylbilane Synthase, EC 2.5.1.61, 4.3.1.8
   H2O + 4 Porphobilinogen => Hydroxymethylbilane + 4 Ammonium  (cytosol)
   Genes: ERR2230164.contigs.RAST.CDS.5086
   Rhea 13188; KEGG R00084; MetaNetX MNXR100658

4. Uroporphyrinogen-Iii Synthase, EC 4.2.1.75
   Hydroxymethylbilane => H2O + Uroporphyrinogen III  (cytosol)
   Genes: ERR2230164.contigs.RAST.CDS.5085 or ERR2230164.contigs.RAST.CDS.5934
   KEGG R03165; MetaNetX MNXR105139

5. Uroporphyrinogen Decarboxylase (Uroporphyrinogen Iii), EC 4.1.1.37
   4 H+ + Uroporphyrinogen III => 4 CO2 + Coproporphyrinogen III  (cytosol)
   Genes: ERR2230164.contigs.RAST.CDS.2038
   KEGG R03197; MetaNetX MNXR105140

6. Coproporphyrinogen Oxidase (O2 Required), EC 1.3.3.3
   Coproporphyrinogen III + 2 H+ + O2 => 2 CO2 + 2 H2O + Protoporphyrinogen IX  (cytosol)
   Genes: ERR2230164.contigs.RAST.CDS.5573
   Rhea 18260; KEGG R03220; MetaNetX MNXR96880

7. protoporphyrin hydrolase, EC 1.3.3.4
   3 O2 + 2 Protoporphyrinogen IX => 6 H2O + 2 Protoporphyrin  (cytosol)
   Genes: ERR2230164.contigs.RAST.CDS.2040 or ERR2230164.contigs.RAST.CDS.5187
   MetaNetX MNXR69777

8. Ferrochelatase, Cytosol
   Fe2+ + Protoporphyrin => 2 H+ + Protoheme  (cytosol)
   Genes: ERR2230164.contigs.RAST.CDS.4595 or ERR2230164.contigs.RAST.CDS.2039
   MetaNetX MNXR70157

9. Heme O synthase, EC 2.5.1.-
   Farnesyl diphosphate + H2O + Protoheme => Heme O + Diphosphate  (cytosol)
   Genes: ERR2230164.contigs.RAST.CDS.3956
   MetaNetX MNXR83103

10. uroporphyrinogen decarboxylase (uroporphyrinogen I), EC 4.1.1.37
   UroporphyrinogenI + 4 H+ => 4 CO2 + Coproporphyrinogen I  (cytosol)
   Genes: ERR2230164.contigs.RAST.CDS.2038
   MetaNetX MNXR5289

Genes: ERR2230164.contigs.RAST.CDS.5573, ERR2230164.contigs.RAST.CDS.4595, ERR2230164.contigs.RAST.CDS.2039, ERR2230164.contigs.RAST.CDS.5083, ERR2230164.contigs.RAST.CDS.6210, ERR2230164.contigs.RAST.CDS.3956, ERR2230164.contigs.RAST.CDS.5086, ERR2230164.contigs.RAST.CDS.5084, ERR2230164.contigs.RAST.CDS.2040, ERR2230164.contigs.RAST.CDS.5187, ERR2230164.contigs.RAST.CDS.5085, ERR2230164.contigs.RAST.CDS.5934, ERR2230164.contigs.RAST.CDS.2038

Subsystem: Heme synthesis